Multi-process regulation > ROP-GTPase regulatory system
Solanum tuberosum, MapMan bin assignment (Mercator4 v7, UniTato)

Identifier: 27.5
Parent bin: Multi-process regulation
Child terms with annotated genes: Multi-process regulation > ROP-GTPase regulatory system > RopGEF guanine nucleotide exchange factor activities (15); 27 > 5 > 6 (3); Multi-process regulation > ROP-GTPase regulatory system > ROP GTPase effector activities (25); Multi-process regulation > ROP-GTPase regulatory system > small GTPase *(ROP) (10); Multi-process regulation > ROP-GTPase regulatory system > RopGAP GTPase-activating activities (15); Multi-process regulation > ROP-GTPase regulatory system > guanine nucleotide dissociation inhibitor *(RopGDI) (5)

Multi-process regulation > ROP-GTPase regulatory system > RopGEF guanine nucleotide exchange factor activities (15):
Soltu.DM.01G033610, Soltu.DM.01G051510, Soltu.DM.03G035350, Soltu.DM.04G037260, Soltu.DM.05G016700, Soltu.DM.06G023200, Soltu.DM.07G008130, Soltu.DM.08G001980, Soltu.DM.08G006470, Soltu.DM.08G019990, Soltu.DM.09G001450, Soltu.DM.10G020060, Soltu.DM.12G004170, Soltu.DM.12G010430, Soltu.DM.12G025030

27 > 5 > 6 (3):
- Soltu.DM.04G008760
- Soltu.DM.11G002890
- Soltu.DM.11G022880

Multi-process regulation > ROP-GTPase regulatory system > ROP GTPase effector activities (25):
Soltu.DM.01G046730, Soltu.DM.02G001020, Soltu.DM.02G019840, Soltu.DM.02G025340, Soltu.DM.03G005960, Soltu.DM.03G010430, Soltu.DM.03G012100, Soltu.DM.04G032970, Soltu.DM.04G035170, Soltu.DM.05G022880, Soltu.DM.05G022890, Soltu.DM.06G034190, Soltu.DM.07G008050, Soltu.DM.07G022680, Soltu.DM.09G006440, Soltu.DM.09G021590, Soltu.DM.09G031650, Soltu.DM.10G000410, Soltu.DM.10G021160, Soltu.DM.10G023880, Soltu.DM.11G003750, Soltu.DM.11G025770, Soltu.DM.12G002280, Soltu.DM.12G028990, Sotub06g008340

Multi-process regulation > ROP-GTPase regulatory system > small GTPase *(ROP) (10):
- Soltu.DM.01G030130
- Soltu.DM.01G051110
- Soltu.DM.02G005710
- Soltu.DM.02G016690
- Soltu.DM.02G023540
- Soltu.DM.03G003560
- Soltu.DM.03G028000
- Soltu.DM.07G007880
- Soltu.DM.10G017540
- Soltu.DM.12G025080

Multi-process regulation > ROP-GTPase regulatory system > RopGAP GTPase-activating activities (15):
Soltu.DM.01G005570, Soltu.DM.01G035530, Soltu.DM.01G050860, Soltu.DM.02G005840, Soltu.DM.02G023810, Soltu.DM.03G003650, Soltu.DM.03G026010, Soltu.DM.04G030760, Soltu.DM.06G034960, Soltu.DM.07G009190, Soltu.DM.09G003060, Soltu.DM.09G022690, Soltu.DM.11G018930, Soltu.DM.11G018940, Soltu.DM.11G021940

Multi-process regulation > ROP-GTPase regulatory system > guanine nucleotide dissociation inhibitor *(RopGDI) (5):
- Soltu.DM.12G002350
- Soltu.DM.04G009200
- Soltu.DM.11G000640
- Soltu.DM.09G021690
- Soltu.DM.05G024490
